Organism: Solanum lycopersicum
Source: MapMan bin assignment (PLAZA 5.0)

Genes assigned to this bin (6):
- Solyc01g005650.3
- LOC101245941 (probable E3 ubiquitin-protein ligase ARI2)
- LOC101250704 (probable E3 ubiquitin-protein ligase ARI7)
- LOC101268459 (probable E3 ubiquitin-protein ligase ARI2)
- LOC101248534 (probable E3 ubiquitin-protein ligase ARI8)
- LOC101261665 (probable E3 ubiquitin-protein ligase ARI2)

MapMan bin: Protein homeostasis > ubiquitin-proteasome system > ubiquitin-fold protein conjugation > ubiquitin conjugation (ubiquitylation) > ubiquitin-ligase E3 activities > RBR-type E3 ligase activities > E3 ubiquitin ligase (RBR-Ariadne)
Identifier: 19.2.2.1.4.4.1
Parent bin: Protein homeostasis > ubiquitin-proteasome system > ubiquitin-fold protein conjugation > ubiquitin conjugation (ubiquitylation) > ubiquitin-ligase E3 activities > RBR-type E3 ligase activities
